Organism: Solanum tuberosum
Source: MapMan bin assignment (PLAZA 5.0)

Modification (8):
LOC102605228, PGSC0003DMG400006936, LOC102604749, LOC102603285, LOC102593179, LOC102602580, LOC102582713, LOC102599742

Activities (1):
- LOC102587216 (E3 ubiquitin-protein ligase PRT1)

MapMan bin: Protein homeostasis > ubiquitin-proteasome system > N-degron pathways > Arg/N-degron pathway
Identifier: 19.2.1.2
Parent bin: Protein homeostasis > ubiquitin-proteasome system > N-degron pathways
Child terms with annotated genes: Protein homeostasis > ubiquitin-proteasome system > N-degron pathways > Arg/N-degron pathway > N-terminal modification (8); Protein homeostasis > ubiquitin-proteasome system > N-degron pathways > Arg/N-degron pathway > Arg/N-recognin activities (1)
